Protein glycosylation in Macrococcoides canis

Class: Protein modification. Proteins placed by automatic annotation (unreviewed entries).

Member. Genes: gtf1 (MCCS_23320, A0A1W7AEA1)
  L-seryl-[protein] + UDP-N-acetyl-alpha-D-glucosamine = 3-O-[N-acetyl-alpha-D-glucosaminyl]-L-seryl-[protein] + UDP + H(+) [RHEA:59872]
Other members. Genes: gtf2 (MCCS_23310, A0A1W7AEC0)
